Organism: Actinacidiphila paucisporea. Proteins placed by automatic annotation (unreviewed entries).

Sub-pathway: AMP from ADP
Step 1 of 1: adenylate kinase (EC 2.7.4.3). Genes: adk (SAMN05216499_101152, A0A1M6TU61)
  AMP + ATP = 2 ADP [RHEA:12973]

Sub-pathway: AMP from adenine
Step 1 of 1: adenine phosphoribosyltransferase (EC 2.4.2.7). Genes: apt (SAMN05216499_111212, A0A1M7JE54)
  AMP + diphosphate = 5-phospho-alpha-D-ribose 1-diphosphate + adenine [RHEA:16609]

Pathway: AMP biosynthesis via salvage pathway (purine metabolism) in Actinacidiphila paucisporea.
